Organism: Aquimarina algicola. Proteins placed by automatic annotation (unreviewed entries).

Member: glucuronate isomerase (EC 5.3.1.12). Genes: uxaC (FHK87_24805, A0A504J066)
  D-glucuronate = D-fructuronate [RHEA:13049]
  aldehydo-D-galacturonate = keto-D-tagaturonate [RHEA:27702]
Member: mannonate dehydratase (EC 4.2.1.8). Genes: uxuA (FHK87_24760, A0A504J2A5)
  D-mannonate = 2-dehydro-3-deoxy-D-gluconate + H2O [RHEA:20097]

Pathway: pentose and glucuronate interconversion (carbohydrate metabolism) in Aquimarina algicola.
